A KEGG organism pathway
Organism: Proteus mirabilis BB2000 (Prokaryotes > Bacteria > Enterobacteria > Proteus)
Projected from a reference pathway through KEGG orthologs, so not all of it need apply to this organism.

[Genes]
- ddlA (BB2000_1263): D-alanine:D-alanine ligase A [K01921; EC 6.3.2.4]
- alr (BB2000_2744): alanine racemase [K01775; EC 5.1.1.1]
- dadB (BB2000_1543): alanine racemase, catabolic [K01775; EC 5.1.1.1]
- murF (BB2000_2149): UDP-N-acetylmuramoyl-tripeptide--D-alanyl-D-alani ne ligase [K01929; EC 6.3.2.10]
- mraY (BB2000_2148): phospho-N-acetylmuramoyl-pentapeptide-transferase [K01000; EC 2.7.8.13]
- murG (BB2000_2145): undecaprenyldiphospho-muramoylpentapeptide beta-N-acetylglucosaminyltransferase [K02563; EC 2.4.1.227]

This pathway is Vancomycin resistance - Proteus mirabilis BB2000.
KEGG pathway pmib01502
Class: Human Diseases > Drug resistance: antimicrobial
